Vitamin B12 metabolism in Lactobacillus vaginalis ERR2221166
Subsystem of AGORA2 Lactobacillus vaginalis ERR2221166, a genome-scale metabolic model of Lactobacillus vaginalis ERR2221166, version 2.01. It holds 10 reactions.
Reactions are grouped by the subsystem they have in other AGORA2 strains.

1. Cobinamide adenyltransferase, EC 2.5.1.17
   ATP + Cobinamide + H+ <-> Adenosyl cobinamide + triphosphate(5-)  (cytoplasm)

2. Adenosyl cobinamide kinase, EC 2.7.1.156
   Adenosyl cobinamide + ATP -> Adenosyl cobinamide phosphate + ADP + H+  (cytoplasm)

3. Adenosyl cobinamide phosphate guanyltransferase, EC 2.7.1.156
   Adenosyl cobinamide phosphate + GTP + H+ -> Adenosine-GDP-cobinamide + Diphosphate  (cytoplasm)

4. Adenosylcobalamin 5-phosphate synthase, EC 3.1.3.73
   Adenosine-GDP-cobinamide + N1-(alpha-D-ribosyl)-5,6-dimethylbenzimidazole -> Adenosylcobalamin + GMP + H+  (cytoplasm)

5. Oxygen Independent coproporphyrinogen-III oxidase, EC 1.3.99.22
   2 S-Adenosyl-L-methionine + Coproporphyrinogen III -> 2 CO2 + 2 5-Deoxyadenosine + 2 L-methionine + Protoporphyrinogen IX  (cytoplasm)

6. protoporphyrinogen oxidase (anaerobic), EC 1.3.3.4
   3 Fumarate + Protoporphyrinogen IX -> Protoporphyrin + 3 Succinate  (cytoplasm)

7. alpha-ribazole 5-phosphate phosphatase, EC 3.1.3.-
   N1-(5-Phospho-alpha-D-ribosyl)-5,6-dimethylbenzimidazole + H2O -> phosphate + N1-(alpha-D-ribosyl)-5,6-dimethylbenzimidazole  (cytoplasm)

8. uroporphyrinogen methyltransferase, EC 2.1.1.107
   2 S-Adenosyl-L-methionine + Uroporphyrinogen III -> 2 S-Adenosyl-L-homocysteine + dihydrosirohydrochlorin + H+  (cytoplasm)

9. sirohydrochlorin dehydrogenase (NAD), EC 1.3.1.76, 2.1.1.107
   dihydrosirohydrochlorin + NAD+ -> H+ + NADH + sirohydrochlorin  (cytoplasm)

10. sirohydrochlorin ferrochelatase, EC 2.1.1.107, 1.3.1.76, 4.99.1.4
   Fe2+ + sirohydrochlorin -> 3 H+ + Siroheme  (cytoplasm)